Organism: Cellulosilyticum lentocellum DSM 5427, genome GCF_000178835.2 (Clostridia); 3 of 6 orthologous groups of one pathway present.

- PpsA, Phosphoenolpyruvate synthase/pyruvate phosphate dikinase (COG0574; EC 2.7.9.1;EC 2.7.9.2): CLOLE_RS11860 (WP_013657360.1, 874 aa), CLOLE_RS12105 (WP_013657405.1, 243 aa), CLOLE_RS20030 (WP_013658947.1, 879 aa)
- PckA, Phosphoenolpyruvate carboxykinase, ATP-dependent (COG1866; EC 4.1.1.49): CLOLE_RS03335 (WP_013655652.1, 552 aa)
- FbpC, Fructose-1,6-bisphosphatase (COG3855; EC 3.1.3.11): CLOLE_RS14955 (WP_013657976.1, 656 aa)
Not found in this genome: PckG (COG1274), Fbp (COG0158), SuhB (COG0483)

Pathway or system: Gluconeogenesis.
